Riboflavin metabolism in Schizosaccharomyces pombe
Subsystem of ecModel_batch (Yeast-Species-GEMs, ec_Schizosaccharomyces_pombe_GEM), a genome-scale metabolic model of Schizosaccharomyces pombe. It holds 12 reactions and 12 genes.

1. acid phosphatase (secreted) (r_0116), EC 3.1.3.2
   FMN + H2O => phosphate + riboflavin  (extracellular)
   Genes: PHO5 or PHO11 or PHO3 or PHO12

2. thiamin diphosphatase (r_1032), EC 3.1.3.2
   2 H2O + TDP => H+ + 2 phosphate + thiamine  (extracellular)
   Genes: PHO3

3. thiamin phosphatase (r_1033), EC 3.1.3.2
   H2O + TMP => phosphate + thiamine  (extracellular)
   Genes: PHO3

4. 3,4-dihydroxy-2-butanone-4-phosphate synthase (No1) (r_0038No1)
   D-ribulose 5-phosphate + 3.9683e-05 prot_O60181 => 2-hydroxy-3-oxobutyl phosphate + formate + H+  (cytoplasm)
   Genes: RIB3

5. riboflavin synthase (No1) (r_0967No1)
   2-hydroxy-3-oxobutyl phosphate + 5-amino-6-(D-ribitylamino)uracil + 1.4736e-05 prot_Q9UUB1 => 6,7-dimethyl-8-(1-D-ribityl)lumazine + 2 H2O + phosphate  (cytoplasm)
   Genes: RIB4

6. riboflavin synthase (No1) (r_0968No1)
   2 6,7-dimethyl-8-(1-D-ribityl)lumazine + 0.020576 prot_Q9Y7P0 => 5-amino-6-(D-ribitylamino)uracil + riboflavin  (cytoplasm)
   Genes: RIB5

7. riboflavin kinase (No1) (r_0965No1)
   ATP + riboflavin + 0.0027778 prot_O74866 => ADP + FMN + H+  (cytoplasm)
   Genes: FMN1

8. FMN adenylyltransferase (No1) (r_0440No1)
   ATP + FMN + H+ + 0.33548 prot_O74841 => diphosphate + FAD  (cytoplasm)
   Genes: FAD1

9. GTP cyclohydrolase II (No1) (r_0525No1)
   GTP + 3 H2O + 6.43e-07 prot_Q9P7M9 => 2,5-diamino-4-hydroxy-6-(5-phosphoribosylamino)pyrimidine + diphosphate + formate + 2 H+  (cytoplasm)
   Genes: RIB1

10. 2,5-diamino-6-ribosylamino-4(3H)-pyrimidinone 5'-phosphate reductase (NADPH) (No1) (r_0015No1)
   2,5-diamino-4-hydroxy-6-(5-phosphoribosylamino)pyrimidine + H+ + NADPH + 0.41667 prot_Q9P7L3 => 2,5-diamino-6-(5-phosphono)ribitylamino-4(3H)-pyrimidinone + NADP(+)  (cytoplasm)
   Genes: RIB7

11. 2,5-diamino-6-ribitylamino-4(3H)-pyrimidinone 5'-phosphate deaminase (r_0014), EC 3.5.4.26, 5.4.99.28
   2,5-diamino-6-(5-phosphono)ribitylamino-4(3H)-pyrimidinone + H+ + H2O => 5-amino-6-(5-phosphoribitylamino)uracil + ammonium  (cytoplasm)
   Genes: RIB2

12. riboflavin kinase (No1) (r_0966No1)
   ATP [mitochondrion] + riboflavin [mitochondrion] + 0.0027778 prot_O74866 [cytoplasm] => ADP [mitochondrion] + FMN [mitochondrion] + H+ [mitochondrion]
   Genes: FMN1